Fatty acid beta-oxidation in Qingshengfaniella alkalisoli

Class: Lipid metabolism. Proteins placed by automatic annotation (unreviewed entries).

Member: long-chain-acyl-CoA dehydrogenase (EC 1.3.8.8); medium-chain acyl-CoA dehydrogenase (EC 1.3.8.7). Genes: FPZ52_15555 (A0A5B8IZM1)
  a long-chain 2,3-saturated fatty acyl-CoA + oxidized [electron-transfer flavoprotein] + H(+) = a long-chain (2E)-enoyl-CoA + reduced [electron-transfer flavoprotein] [RHEA:17721]
  a medium-chain 2,3-saturated fatty acyl-CoA + oxidized [electron-transfer flavoprotein] + H(+) = a medium-chain (2E)-enoyl-CoA + reduced [electron-transfer flavoprotein] [RHEA:14477]
Member: 3-hydroxyacyl-CoA dehydrogenase (EC 1.1.1.35). Genes: FPZ52_02175 (A0A5B8ISX8), FPZ52_15545 (A0A5B8IZZ9)
  a (3S)-3-hydroxyacyl-CoA + NAD(+) = a 3-oxoacyl-CoA + NADH + H(+) [RHEA:22432]
